L-leucine biosynthesis in Candidatus Nitrososphaera gargensis Ga9.2

Class: Amino-acid biosynthesis. Proteins placed by automatic annotation (unreviewed entries).

Sub-pathway: L-leucine from 3-methyl-2-oxobutanoate
Step 2 of 4: 3-isopropylmalate dehydratase (EC 4.2.1.33). Genes: leuC1 (Ngar_c14750, K0IAQ0), leuD1 (Ngar_c14760, K0IJG6), leuD2 (Ngar_c24540, K0IJK4), leuC2 (Ngar_c24550, K0INH4)
  (2R,3S)-3-isopropylmalate = (2S)-2-isopropylmalate [RHEA:32287]
Step 4 of 4: branched-chain-amino-acid transaminase (EC 2.6.1.42). Genes: ilvE2 (Ngar_c33860, K0IFX8)
  L-isoleucine + 2-oxoglutarate = (S)-3-methyl-2-oxopentanoate + L-glutamate [RHEA:24801]
  L-valine + 2-oxoglutarate = 3-methyl-2-oxobutanoate + L-glutamate [RHEA:24813]
  L-leucine + 2-oxoglutarate = 4-methyl-2-oxopentanoate + L-glutamate [RHEA:18321]
Step 4 of 4: branched-chain-amino-acid transaminase (EC 2.6.1.42). Genes: ilvE1 (Ngar_c21070, K0IIX0)
  L-valine + 2-oxoglutarate = 3-methyl-2-oxobutanoate + L-glutamate [RHEA:24813]
  L-leucine + 2-oxoglutarate = 4-methyl-2-oxopentanoate + L-glutamate [RHEA:18321]
  L-isoleucine + 2-oxoglutarate = (S)-3-methyl-2-oxopentanoate + L-glutamate [RHEA:24801]
